Pathway: Proteasome - Bemisia tabaci (sweet potato whitefly)
KEGG pathway btab03050
Organism: Bemisia tabaci (sweet potato whitefly) (Eukaryotes > Animals > Insects > other Insecta)
Genes are placed on KEGG's reference pathway by orthology. The organism may not use every step.
Class: Genetic Information Processing > Folding, sorting and degradation

[Genes]
* Prosalpha6 (109032997): proteasome subunit alpha type-1-like [K02725; EC 3.4.25.1]
* Prosalpha2 (109032880): proteasome subunit alpha type-2 [K02726; EC 3.4.25.1]
* Prosalpha7 (109032917): proteasome subunit alpha type-3 [K02727; EC 3.4.25.1]
* Prosalpha3 (109035736): proteasome subunit alpha type-4 [K02728; EC 3.4.25.1]
* Prosalpha5 (109034451): proteasome subunit alpha type-5 [K02729; EC 3.4.25.1]
* 109037848: proteasome subunit alpha type-6-like [K02730; EC 3.4.25.1]
* Prosalpha4 (109043188): proteasome subunit alpha type-7-1 [K02731; EC 3.4.25.1]
* 109036334: proteasome subunit beta type-1 [K02732; EC 3.4.25.1]
* Prosbeta4 (109044683): proteasome subunit beta type-2-like [K02734; EC 3.4.25.1]
* Prosbeta3 (109036127): proteasome subunit beta type-3 [K02735; EC 3.4.25.1]
* Prosbeta7 (109032413): proteasome subunit beta type-4 [K02736; EC 3.4.25.1]
* Prosbeta5 (109042147): proteasome subunit beta type-5 [K02737; EC 3.4.25.1]
* Prosbeta1 (109040822): proteasome subunit beta type-6 [K02738; EC 3.4.25.1]
* Prosbeta2 (109042575): proteasome subunit beta type-7 [K02739; EC 3.4.25.1]
* Rpn1 (109034251): 26S proteasome regulatory subunit N1 [K03028]
* Rpn10 (109043094): 26S proteasome regulatory subunit N10 [K03029]
* Rpn11 (109037854): 26S proteasome regulatory subunit N11 [K03030]
* Rpn12 (109029637): 26S proteasome regulatory subunit N12 [K03031]
* Rpn2 (109036770): 26S proteasome regulatory subunit N2 [K03032]
* Rpn3 (109043517): 26S proteasome regulatory subunit N3 [K03033]
* Rpn5 (109034267): 26S proteasome regulatory subunit N5 [K03035]
* Rpn6 (109030089): 26S proteasome regulatory subunit N6 [K03036]
* Rpn7 (109039743): 26S proteasome regulatory subunit N7 [K03037]
* Rpn8 (109038397): 26S proteasome regulatory subunit N8 [K03038]
* Rpn9 (109036681): 26S proteasome regulatory subunit N9 [K03039]
* Rpt1 (109037119): 26S proteasome regulatory subunit T1 [K03061]
* Rpt2 (109034233): 26S proteasome regulatory subunit T2 [K03062]
* 109031147: 26S proteasome regulatory subunit T3 [K03063]
* Rpt4 (109036573): 26S proteasome regulatory subunit T4 [K03064]
* Rpt5 (109031655): 26S proteasome regulatory subunit T5 [K03065]
* Rpt6 (109031162): 26S proteasome regulatory subunit T6 [K03066]
* Rpn13 (109032614): 26S proteasome regulatory subunit N13 [K06691]
* 109033411: 26S proteasome regulatory subunit N4 [K06693]
* REG (109032445): proteasome activator subunit 3 (PA28 gamma) [K06698]
* 109033289: proteasome activator subunit 4 [K06699]
* 109030942: proteasome inhibitor subunit 1 (PI31) [K06700]
* Sem1 (109030286): 26S proteasome complex subunit DSS1 [K10881]
* Pomp (109042742): proteasome maturation protein [K11599]
